GMP biosynthesis in Paenibacillus etheri

Class: Purine metabolism. Proteins placed by automatic annotation (unreviewed entries).

Sub-pathway: GMP from XMP (L-Gln route)
Step 1 of 1: GMP synthase (glutamine-hydrolyzing) (EC 6.3.5.2). Genes: guaA (UQ64_02905, A0A0W1APW6)
  XMP + L-glutamine + ATP + H2O = GMP + L-glutamate + AMP + diphosphate + 2 H(+) [RHEA:11680]
